Pyridoxine 5'-phosphate biosynthesis in Cystobacter fuscus DSM 2262

Class: Cofactor biosynthesis. Proteins placed by automatic annotation (unreviewed entries).

Sub-pathway: pyridoxine 5'-phosphate from D-erythrose 4-phosphate
Step 3 of 5: phosphoserine transaminase (EC 2.6.1.52). Genes: serC (D187_001751, S9PE45)
  O-phospho-L-serine + 2-oxoglutarate = 3-phosphooxypyruvate + L-glutamate [RHEA:14329]
  4-(phosphooxy)-L-threonine + 2-oxoglutarate = (R)-3-hydroxy-2-oxo-4-phosphooxybutanoate + L-glutamate [RHEA:16573]
Step 5 of 5: pyridoxine 5'-phosphate synthase (EC 2.6.99.2). Genes: pdxJ (D187_007111, S9P562)
  3-amino-2-oxopropyl phosphate + 1-deoxy-D-xylulose 5-phosphate = pyridoxine 5'-phosphate + phosphate + 2 H2O + H(+) [RHEA:15265]
